MapMan bin: Phytohormone action > salicylic acid > perception and signal transduction
Species: Helianthus annuus
Database: MapMan bin assignment (PLAZA 5.0)
Identifier: 11.8.2
Parent bin: Phytohormone action > salicylic acid
Child terms with annotated genes: Phytohormone action > salicylic acid > perception and signal transduction > receptor protein (NPR3/4) (2); Phytohormone action > salicylic acid > perception and signal transduction > receptor protein (NPR1) (1)

Phytohormone action > salicylic acid > perception and signal transduction > receptor protein (NPR3/4) (2):
- HanXRQChr12g0378171
- HanXRQChr13g0406261

Phytohormone action > salicylic acid > perception and signal transduction > receptor protein (NPR1) (1):
- HanXRQChr12g0354641
